N-acetylneuraminate degradation in Planococcus donghaensis

Class: Amino-sugar metabolism. Proteins placed by automatic annotation (unreviewed entries).

Sub-pathway: D-fructose 6-phosphate from N-acetylneuraminate
Step 5 of 5: glucosamine-6-phosphate deaminase (EC 3.5.99.6). Genes: nagB (BCM40_13190, A0A1C7EK46)
  alpha-D-glucosamine 6-phosphate + H2O = beta-D-fructose 6-phosphate + NH4(+) [RHEA:12172]
